Clusters of the STRING functional association network
Organism: Lechevalieria fradiae

ATP synthesis: atpB (F-type H+-transporting ATPase subunit a); atpE (F-type H+-transporting ATPase subunit c); atpF (F-type H+-transporting ATPase subunit b); atpH (F-type H+-transporting ATPase subunit delta); atpA (F-type H+-transporting ATPase subunit alpha); atpG (F-type H+-transporting ATPase subunit gamma); atpD (ATP synthase F1 subcomplex beta subunit); atpC (F-type H+-transporting ATPase subunit epsilon); atpB-2 (F-type H+-transporting ATPase subunit a); SDG91986.1 (Adenylate kinase); ppa (Inorganic pyrophosphatase)
ATP synthesis: atpB (F-type H+-transporting ATPase subunit a); atpF (F-type H+-transporting ATPase subunit b); atpH (F-type H+-transporting ATPase subunit delta); atpA (F-type H+-transporting ATPase subunit alpha); atpD (ATP synthase F1 subcomplex beta subunit); atpC (F-type H+-transporting ATPase subunit epsilon)
Mixed, incl. TGS-like, and Methyltransferase HemK-like: prfA (Peptide chain release factor 1); SDF97908.1 (Acyl-CoA thioester hydrolase/BAAT N-terminal region); prmC (Release factor glutamine methyltransferase); ychF (Hypothetical protein); pth (peptidyl-tRNA hydrolase, PTH1 family); lepA (GTP-binding protein LepA)
Protein targeting, and 60Kd inner membrane protein: secE (Preprotein translocase subunit SecE); secY (Protein translocase subunit secY/sec61 alpha); secA (Preprotein translocase subunit SecA); SDG20246.1 (YidC/Oxa1 family membrane protein insertase); secF (SecD/SecF fusion protein); ffh (Signal recognition particle subunit FFH/SRP54 (srp54)); ftsY (Fused signal recognition particle receptor); SDG45250.1 (Preprotein translocase subunit YajC); secD (Preprotein translocase subunit SecD); secF-2 (Preprotein translocase subunit SecF); secA-2 (Preprotein translocase subunit SecA); SDH19822.1 (Preprotein translocase subunit SecG); SDH37874.1 (pRiA4b ORF-3-like protein); SDH37896.1 (pRiA4b ORF-3-like protein); SDH40833.1 (Hypothetical protein); SDH63232.1 (YidC/Oxa1 family membrane protein insertase)
Translocation, and Establishment of protein localization to membrane: secE (Preprotein translocase subunit SecE); secY (Protein translocase subunit secY/sec61 alpha); secA (Preprotein translocase subunit SecA); SDG20246.1 (YidC/Oxa1 family membrane protein insertase); secF (SecD/SecF fusion protein); ffh (Signal recognition particle subunit FFH/SRP54 (srp54)); ftsY (Fused signal recognition particle receptor); SDG45250.1 (Preprotein translocase subunit YajC); secA-2 (Preprotein translocase subunit SecA); SDH19822.1 (Preprotein translocase subunit SecG); SDH63232.1 (YidC/Oxa1 family membrane protein insertase)
Translocation: secE (Preprotein translocase subunit SecE); secY (Protein translocase subunit secY/sec61 alpha); secA (Preprotein translocase subunit SecA); secF (SecD/SecF fusion protein); SDH19822.1 (Preprotein translocase subunit SecG); SDH63232.1 (YidC/Oxa1 family membrane protein insertase)
Mixed, incl. RNA polymerase, and GyrI-like small molecule binding domain: SDF58797.1 (AraC family transcriptional regulator); rpoB (DNA-directed RNA polymerase subunit beta); rpoC (DNA-directed RNA polymerase subunit beta); rpoA (DNA-directed RNA polymerase subunit alpha); rpoZ (DNA-directed RNA polymerase subunit omega); whiB-5 (WhiB family transcriptional regulator, redox-sensing transcriptional r); SDG47415.1 (DNA-binding transcriptional regulator, MerR family); rbpA (RNA polymerase-binding protein); SDG87588.1 (Hypothetical protein); SDG97566.1 (Transcriptional regulator, CarD family); SDH13751.1 (RNA polymerase nonessential primary-like sigma factor); sigA (RNA polymerase primary sigma factor)
RNA polymerase, and RbpA superfamily: rpoB (DNA-directed RNA polymerase subunit beta); rpoC (DNA-directed RNA polymerase subunit beta); rpoA (DNA-directed RNA polymerase subunit alpha); rpoZ (DNA-directed RNA polymerase subunit omega); rbpA (RNA polymerase-binding protein); SDG97566.1 (Transcriptional regulator, CarD family)
Aminoacyl-tRNA synthetase, and Amidase: SDF40172.1 (Asparagine synthase (glutamine-hydrolysing)); SDF40192.1 (Amidase); trpS (tryptophanyl-tRNA synthetase); argS (arginyl-tRNA synthetase); SDG08280.1 (glutamyl-tRNA synthetase); SDG20361.1 (DNA polymerase-1); glyS (glycyl-tRNA synthetase beta chain); proS (prolyl-tRNA synthetase); SDG33742.1 (phenylalanyl-tRNA synthetase alpha chain); gatB (aspartyl/glutamyl-tRNA(Asn/Gln) amidotransferase subunit B); gatA (aspartyl/glutamyl-tRNA(Asn/Gln) amidotransferase subunit A); gatC (aspartyl/glutamyl-tRNA(Asn/Gln) amidotransferase subunit C); ileS (Isoleucyl-tRNA synthetase); hisS (histidyl-tRNA synthetase); aspS (aspartyl-tRNA synthetase); argS-2 (arginyl-tRNA synthetase); gltX (glutamyl-tRNA synthetase); ileS-2 (Isoleucyl-tRNA synthetase); SDG56418.1 (Asp-tRNAAsn/Glu-tRNAGln amidotransferase A subunit); SDG67498.1 (Amidase); SDG76797.1 (tryptophanyl-tRNA synthetase); metG (methionyl-tRNA synthetase); SDG84299.1 (asparaginyl-tRNA synthetase); tyrS (tyrosyl-tRNA synthetase); pheT (phenylalanyl-tRNA synthetase beta subunit); pheS (phenylalanyl-tRNA synthetase, alpha subunit); SDG90823.1 (Amidase); SDH01538.1 (Asparagine synthase (glutamine-hydrolysing)); SDH24476.1 (Hypothetical protein); lysS (lysyl-tRNA synthetase, class 2); glyQS (glycyl-tRNA synthetase); leuS (leucyl-tRNA synthetase)
Aminoacyl-tRNA synthetase: argS (arginyl-tRNA synthetase); SDG08280.1 (glutamyl-tRNA synthetase); glyS (glycyl-tRNA synthetase beta chain); proS (prolyl-tRNA synthetase); SDG33742.1 (phenylalanyl-tRNA synthetase alpha chain); ileS (Isoleucyl-tRNA synthetase); hisS (histidyl-tRNA synthetase); aspS (aspartyl-tRNA synthetase); argS-2 (arginyl-tRNA synthetase); gltX (glutamyl-tRNA synthetase); ileS-2 (Isoleucyl-tRNA synthetase); metG (methionyl-tRNA synthetase); tyrS (tyrosyl-tRNA synthetase); pheT (phenylalanyl-tRNA synthetase beta subunit); pheS (phenylalanyl-tRNA synthetase, alpha subunit); lysS (lysyl-tRNA synthetase, class 2); leuS (leucyl-tRNA synthetase)
Aminoacyl-tRNA synthetase, class Ia, anticodon-binding, and glutamyl-tRNA aminoacylation: argS (arginyl-tRNA synthetase); SDG08280.1 (glutamyl-tRNA synthetase); proS (prolyl-tRNA synthetase); ileS (Isoleucyl-tRNA synthetase); argS-2 (arginyl-tRNA synthetase); gltX (glutamyl-tRNA synthetase); ileS-2 (Isoleucyl-tRNA synthetase); metG (methionyl-tRNA synthetase); lysS (lysyl-tRNA synthetase, class 2); leuS (leucyl-tRNA synthetase)
Methionyl/Leucyl tRNA synthetase, and Isoleucine-tRNA ligase: SDG08280.1 (glutamyl-tRNA synthetase); proS (prolyl-tRNA synthetase); ileS-2 (Isoleucyl-tRNA synthetase); metG (methionyl-tRNA synthetase); leuS (leucyl-tRNA synthetase)
phenylalanyl-tRNA aminoacylation, and glycyl-tRNA aminoacylation: glyS (glycyl-tRNA synthetase beta chain); SDG33742.1 (phenylalanyl-tRNA synthetase alpha chain); hisS (histidyl-tRNA synthetase); aspS (aspartyl-tRNA synthetase); pheT (phenylalanyl-tRNA synthetase beta subunit); pheS (phenylalanyl-tRNA synthetase, alpha subunit)
Amidase, and Aspartyl/glutamyl-tRNA amidotransferase subunit B-like: SDF40172.1 (Asparagine synthase (glutamine-hydrolysing)); SDF40192.1 (Amidase); gatB (aspartyl/glutamyl-tRNA(Asn/Gln) amidotransferase subunit B); gatA (aspartyl/glutamyl-tRNA(Asn/Gln) amidotransferase subunit A); gatC (aspartyl/glutamyl-tRNA(Asn/Gln) amidotransferase subunit C); SDG56418.1 (Asp-tRNAAsn/Glu-tRNAGln amidotransferase A subunit); SDG67498.1 (Amidase); SDG84299.1 (asparaginyl-tRNA synthetase); SDG90823.1 (Amidase); SDH01538.1 (Asparagine synthase (glutamine-hydrolysing)); SDH24476.1 (Hypothetical protein)
glutaminyl-tRNA synthase (glutamine-hydrolyzing) activity, and aspartyl-tRNA aminoacylation: SDF40192.1 (Amidase); gatB (aspartyl/glutamyl-tRNA(Asn/Gln) amidotransferase subunit B); gatA (aspartyl/glutamyl-tRNA(Asn/Gln) amidotransferase subunit A); gatC (aspartyl/glutamyl-tRNA(Asn/Gln) amidotransferase subunit C); SDG84299.1 (asparaginyl-tRNA synthetase)
Mixed, incl. RNA processing, and Ribosome assembly: SDF32298.1 (tRNA (adenine57-N1/adenine58-N1)-methyltransferase); trmB (tRNA (guanine-N7-)-methyltransferase); nnrD (yjeF C-terminal region, hydroxyethylthiazole kinase-related/yjeF N-ter); SDF80732.1 (Lincosamide nucleotidyltransferase A/C/D/E); SDF80767.1 (Methyltransferase domain-containing protein); SDF92715.1 (23S rRNA (guanosine2251-2'-O)-methyltransferase); SDG08873.1 (tRNA pseudouridine32 synthase / 23S rRNA pseudouridine746 synthase); rsfS (Ribosome-associated protein); orn (Oligoribonuclease); obg (GTP-binding protein); SDG23105.1 (XTP/dITP diphosphohydrolase); rph (Ribonuclease PH); SDG17733.1 (Ribonuclease E); SDG26469.1 (ATP-dependent helicase HrpB); pnp (Polyribonucleotide nucleotidyltransferase); SDG33271.1 (Superfamily II DNA and RNA helicase); SDG36318.1 (8-oxo-dGTP diphosphatase); SDG31073.1 (23S rRNA pseudouridine1911/1915/1917 synthase); SDG45505.1 (Peptidyl-prolyl cis-trans isomerase B (cyclophilin B)); SDG61714.1 (Hypothetical protein); SDG69392.1 (ATP-dependent helicase HrpA); SDG76817.1 (8-oxo-dGTP diphosphatase); SDG75145.1 (Superfamily II DNA and RNA helicase); SDG87041.1 (Ribonuclease D); SDG92605.1 (Peptidyl-prolyl cis-trans isomerase B (cyclophilin B)); SDG90245.1 (RNA methyltransferase, TrmH family); SDH06734.1 (Acetyltransferase (GNAT) domain-containing protein); SDH05513.1 (ATP-dependent RNA helicase DeaD); SDH14307.1 (tRNA/tmRNA/rRNA uracil-C5-methylase, TrmA/RlmC/RlmD family); era (GTP-binding protein Era); SDH41847.1 (Exoribonuclease R); SDH54440.1 (poly(A) polymerase); SDH56723.1 (Peptidyl-prolyl cis-trans isomerase A (cyclophilin A))
Mixed, incl. RNA catabolic process, and Cyclophilin type peptidyl-prolyl cis-trans isomerase/CLD: nnrD (yjeF C-terminal region, hydroxyethylthiazole kinase-related/yjeF N-ter); SDF92715.1 (23S rRNA (guanosine2251-2'-O)-methyltransferase); SDG08873.1 (tRNA pseudouridine32 synthase / 23S rRNA pseudouridine746 synthase); rsfS (Ribosome-associated protein); orn (Oligoribonuclease); obg (GTP-binding protein); SDG23105.1 (XTP/dITP diphosphohydrolase); rph (Ribonuclease PH); SDG17733.1 (Ribonuclease E); SDG26469.1 (ATP-dependent helicase HrpB); pnp (Polyribonucleotide nucleotidyltransferase); SDG33271.1 (Superfamily II DNA and RNA helicase); SDG36318.1 (8-oxo-dGTP diphosphatase); SDG31073.1 (23S rRNA pseudouridine1911/1915/1917 synthase); SDG45505.1 (Peptidyl-prolyl cis-trans isomerase B (cyclophilin B)); SDG61714.1 (Hypothetical protein); SDG69392.1 (ATP-dependent helicase HrpA); SDG76817.1 (8-oxo-dGTP diphosphatase); SDG75145.1 (Superfamily II DNA and RNA helicase); SDG87041.1 (Ribonuclease D); SDG92605.1 (Peptidyl-prolyl cis-trans isomerase B (cyclophilin B)); SDG90245.1 (RNA methyltransferase, TrmH family); SDH06734.1 (Acetyltransferase (GNAT) domain-containing protein); SDH05513.1 (ATP-dependent RNA helicase DeaD); SDH41847.1 (Exoribonuclease R); SDH54440.1 (poly(A) polymerase); SDH56723.1 (Peptidyl-prolyl cis-trans isomerase A (cyclophilin A))
Mixed, incl. RNA catabolic process, and NUDIX hydrolase: nnrD (yjeF C-terminal region, hydroxyethylthiazole kinase-related/yjeF N-ter); SDG23105.1 (XTP/dITP diphosphohydrolase); rph (Ribonuclease PH); SDG17733.1 (Ribonuclease E); pnp (Polyribonucleotide nucleotidyltransferase); SDG36318.1 (8-oxo-dGTP diphosphatase); SDG76817.1 (8-oxo-dGTP diphosphatase); SDG75145.1 (Superfamily II DNA and RNA helicase); SDG87041.1 (Ribonuclease D); SDH05513.1 (ATP-dependent RNA helicase DeaD); SDH41847.1 (Exoribonuclease R)
S1 domain, and 3-5 exonuclease: SDG17733.1 (Ribonuclease E); pnp (Polyribonucleotide nucleotidyltransferase); SDG75145.1 (Superfamily II DNA and RNA helicase); SDG87041.1 (Ribonuclease D); SDH41847.1 (Exoribonuclease R)
Mixed, incl. Cyclophilin type peptidyl-prolyl cis-trans isomerase/CLD, and RNA pseudouridylate synthase: SDF92715.1 (23S rRNA (guanosine2251-2'-O)-methyltransferase); SDG08873.1 (tRNA pseudouridine32 synthase / 23S rRNA pseudouridine746 synthase); rsfS (Ribosome-associated protein); obg (GTP-binding protein); SDG26469.1 (ATP-dependent helicase HrpB); SDG33271.1 (Superfamily II DNA and RNA helicase); SDG31073.1 (23S rRNA pseudouridine1911/1915/1917 synthase); SDG45505.1 (Peptidyl-prolyl cis-trans isomerase B (cyclophilin B)); SDG61714.1 (Hypothetical protein); SDG69392.1 (ATP-dependent helicase HrpA); SDG92605.1 (Peptidyl-prolyl cis-trans isomerase B (cyclophilin B)); SDG90245.1 (RNA methyltransferase, TrmH family); SDH56723.1 (Peptidyl-prolyl cis-trans isomerase A (cyclophilin A))
Mixed, incl. RNA pseudouridylate synthase, and RNA 2-O ribose methyltransferase substrate binding: SDF92715.1 (23S rRNA (guanosine2251-2'-O)-methyltransferase); SDG08873.1 (tRNA pseudouridine32 synthase / 23S rRNA pseudouridine746 synthase); rsfS (Ribosome-associated protein); obg (GTP-binding protein); SDG31073.1 (23S rRNA pseudouridine1911/1915/1917 synthase); SDG92605.1 (Peptidyl-prolyl cis-trans isomerase B (cyclophilin B)); SDG90245.1 (RNA methyltransferase, TrmH family)
Helicase associated domain (HA2)  Add an annotation, and Cyclophilin type peptidyl-prolyl cis-trans isomerase/CLD: SDG26469.1 (ATP-dependent helicase HrpB); SDG33271.1 (Superfamily II DNA and RNA helicase); SDG45505.1 (Peptidyl-prolyl cis-trans isomerase B (cyclophilin B)); SDG61714.1 (Hypothetical protein); SDG69392.1 (ATP-dependent helicase HrpA); SDH56723.1 (Peptidyl-prolyl cis-trans isomerase A (cyclophilin A))
Mixed, incl. Methyltransferase complex, and K Homology domain, type 2: SDF32298.1 (tRNA (adenine57-N1/adenine58-N1)-methyltransferase); trmB (tRNA (guanine-N7-)-methyltransferase); SDF80732.1 (Lincosamide nucleotidyltransferase A/C/D/E); SDF80767.1 (Methyltransferase domain-containing protein); SDH14307.1 (tRNA/tmRNA/rRNA uracil-C5-methylase, TrmA/RlmC/RlmD family); era (GTP-binding protein Era)
Mixed, incl. Methylthiotransferase, and NusB family: SDG12964.1 (Hypothetical protein); def (Peptide deformylase); fmt (methionyl-tRNA formyltransferase); SDG13017.1 (Hypothetical protein); SDG13042.1 (16S rRNA (cytosine967-C5)-methyltransferase); rimO (Ribosomal protein S12 methylthiotransferase RimO); rlmN (23S rRNA (adenine2503-C2)-methyltransferase); miaB (tRNA-2-methylthio-N6-dimethylallyladenosine synthase); SDH12646.1 (Hypothetical protein); miaA (tRNA dimethylallyltransferase); hflX (GTP-binding protein HflX)
Mixed, incl. NusB family, and Peptide deformylase: SDG12964.1 (Hypothetical protein); def (Peptide deformylase); fmt (methionyl-tRNA formyltransferase); SDG13017.1 (Hypothetical protein); SDG13042.1 (16S rRNA (cytosine967-C5)-methyltransferase)
Fatty acid biosynthesis, and Biotin carboxylation domain: SDF36814.1 (Acetyl/propionyl-CoA carboxylase, alpha subunit); SDF31296.1 (3-oxoacyl-[acyl-carrier protein] reductase); SDF31303.1 (Enoyl-[acyl-carrier-protein] reductase [NADH]); SDF44833.1 ([acyl-carrier-protein] S-malonyltransferase); SDF90804.1 (acetyl-CoA/propionyl-CoA carboxylase, biotin carboxylase, biotin carbo); fabH (3-oxoacyl-[acyl-carrier-protein] synthase-3); SDG45918.1 (propionyl-CoA carboxylase alpha chain); SDG50875.1 (Acyl carrier protein); SDG50896.1 (3-oxoacyl-[acyl-carrier-protein] synthase II); SDG50915.1 (3-oxoacyl-[acyl-carrier-protein] synthase II); SDG50940.1 (3-hydroxyacyl-[acyl-carrier-protein] dehydratase); SDG50956.1 (3-hydroxyacyl-[acyl-carrier-protein] dehydratase); SDG50975.1 (3-oxoacyl-[acyl-carrier protein] reductase); SDG50999.1 (2-hydroxychromene-2-carboxylate isomerase); SDG61177.1 (3-oxoacyl-[acyl-carrier-protein] synthase II); SDG56197.1 (acetyl-CoA carboxylase carboxyl transferase subunit beta); SDG85533.1 (Carboxyl transferase domain-containing protein); SDG83751.1 (Phosphopantetheine attachment site); fabH-2 (3-oxoacyl-[acyl-carrier-protein] synthase-3); SDH35726.1 ([acyl-carrier-protein] S-malonyltransferase); fabH-3 (3-oxoacyl-[acyl-carrier-protein] synthase-3); acpP (Acyl carrier protein); SDH35819.1 (3-oxoacyl-[acyl-carrier-protein] synthase II); SDH46247.1 (Erythronolide synthase docking); SDH46630.1 ([acyl-carrier-protein] S-malonyltransferase); SDH46704.1 (3-oxoacyl-[acyl-carrier-protein] synthase II); fabH-4 (3-oxoacyl-[acyl-carrier-protein] synthase-3); SDH46826.1 (3-oxoacyl-[acyl-carrier-protein] synthase II); SDH46860.1 (propionyl-CoA carboxylase beta chain); SDH50755.1 (3-oxoacyl-[acyl-carrier-protein] synthase-3); SDH51498.1 (Act minimal PKS ketosynthase (KS/KS alpha)); SDH51541.1 (Acyl transferase domain-containing protein)
Mixed, incl. Ribosome biogenesis, and DHHA1 domain: SDG32851.1 (2'-5' RNA ligase); SDG32869.1 (Hypothetical protein); truB (tRNA pseudouridine55 synthase); SDG32925.1 (Sugar phosphate permease); SDG32948.1 (Putative efflux protein, MATE family); SDG32955.1 (Sugar kinase of the NBD/HSP70 family, may contain an N-terminal HTH do); SDG32979.1 (Phosphoesterase RecJ domain-containing protein); rbfA (Ribosome-binding factor A); SDG33009.1 (Hypothetical protein); infB (Translation initiation factor IF-2); rimP (Ribosome maturation factor RimP)
Ribosome biogenesis, and PUA domain superfamily: truB (tRNA pseudouridine55 synthase); rbfA (Ribosome-binding factor A); SDG33009.1 (Hypothetical protein); infB (Translation initiation factor IF-2); rimP (Ribosome maturation factor RimP)
Mixed, incl. Fatty acid biosynthesis, and Biotin carboxylation domain: SDF36814.1 (Acetyl/propionyl-CoA carboxylase, alpha subunit); SDF31296.1 (3-oxoacyl-[acyl-carrier protein] reductase); SDF31303.1 (Enoyl-[acyl-carrier-protein] reductase [NADH]); SDF44833.1 ([acyl-carrier-protein] S-malonyltransferase); SDF90804.1 (acetyl-CoA/propionyl-CoA carboxylase, biotin carboxylase, biotin carbo); fabH (3-oxoacyl-[acyl-carrier-protein] synthase-3); SDG45918.1 (propionyl-CoA carboxylase alpha chain); SDG61177.1 (3-oxoacyl-[acyl-carrier-protein] synthase II); SDG56197.1 (acetyl-CoA carboxylase carboxyl transferase subunit beta); SDG85533.1 (Carboxyl transferase domain-containing protein); SDG83751.1 (Phosphopantetheine attachment site); fabH-2 (3-oxoacyl-[acyl-carrier-protein] synthase-3); SDH35726.1 ([acyl-carrier-protein] S-malonyltransferase); fabH-3 (3-oxoacyl-[acyl-carrier-protein] synthase-3); acpP (Acyl carrier protein); SDH35819.1 (3-oxoacyl-[acyl-carrier-protein] synthase II); SDH46247.1 (Erythronolide synthase docking); SDH46630.1 ([acyl-carrier-protein] S-malonyltransferase); SDH46704.1 (3-oxoacyl-[acyl-carrier-protein] synthase II); fabH-4 (3-oxoacyl-[acyl-carrier-protein] synthase-3); SDH46826.1 (3-oxoacyl-[acyl-carrier-protein] synthase II); SDH46860.1 (propionyl-CoA carboxylase beta chain); SDH50755.1 (3-oxoacyl-[acyl-carrier-protein] synthase-3); SDH51498.1 (Act minimal PKS ketosynthase (KS/KS alpha)); SDH51541.1 (Acyl transferase domain-containing protein)
Mixed, incl. Biotin carboxylation domain, and Beta-ketoacyl-[acyl-carrier-protein] synthase III: SDF36814.1 (Acetyl/propionyl-CoA carboxylase, alpha subunit); SDF44833.1 ([acyl-carrier-protein] S-malonyltransferase); SDF90804.1 (acetyl-CoA/propionyl-CoA carboxylase, biotin carboxylase, biotin carbo); fabH (3-oxoacyl-[acyl-carrier-protein] synthase-3); SDG45918.1 (propionyl-CoA carboxylase alpha chain); SDG61177.1 (3-oxoacyl-[acyl-carrier-protein] synthase II); SDG56197.1 (acetyl-CoA carboxylase carboxyl transferase subunit beta); SDG85533.1 (Carboxyl transferase domain-containing protein); SDG83751.1 (Phosphopantetheine attachment site); fabH-2 (3-oxoacyl-[acyl-carrier-protein] synthase-3); SDH46247.1 (Erythronolide synthase docking); SDH46630.1 ([acyl-carrier-protein] S-malonyltransferase); SDH46704.1 (3-oxoacyl-[acyl-carrier-protein] synthase II); fabH-4 (3-oxoacyl-[acyl-carrier-protein] synthase-3); SDH46826.1 (3-oxoacyl-[acyl-carrier-protein] synthase II); SDH46860.1 (propionyl-CoA carboxylase beta chain); SDH51498.1 (Act minimal PKS ketosynthase (KS/KS alpha)); SDH51541.1 (Acyl transferase domain-containing protein)
Protein folding, and ATP-dependent peptidase activity: htpG (Molecular chaperone HtpG); SDF36997.1 (ATP-dependent Clp protease ATP-binding subunit ClpC); SDF40308.1 (Hypothetical protein); SDF41441.1 (Hypothetical protein); SDF42326.1 (Hsp70 protein); SDF42345.1 (Superoxide dismutase, Fe-Mn family); SDF56789.1 (Chaperonin GroES); dnaK (Molecular chaperone DnaK); grpE (Molecular chaperone GrpE); dnaJ (Molecular chaperone DnaJ); SDF57620.1 (MerR family transcriptional regulator, heat shock protein HspR); clpB (ATP-dependent Clp protease ATP-binding subunit ClpB); SDF61450.1 (Homeodomain-like domain-containing protein); SDF61464.1 (Clp amino terminal domain-containing protein, pathogenicity island com); SDF61801.1 (Protease I); SDF55591.1 (GrpE protein); SDF66833.1 (Type VII secretion-associated protein, Rv3446c family, C-terminal doma); groS (Chaperonin GroES); groL (Chaperonin GroEL); SDF88444.1 (Hypothetical protein); SDF88670.1 (Nuclease-related domain-containing protein); SDG09710.1 (Superoxide dismutase, Cu-Zn family); SDG25353.1 (Fur family transcriptional regulator, ferric uptake regulator); katG (Catalase-peroxidase); SDG26304.1 (ATPase family associated with various cellular activities (AAA)); SDG26330.1 (Hypothetical protein); SDG27121.1 (Hypothetical protein); clpX (ATP-dependent Clp protease ATP-binding subunit ClpX); clpP (ATP-dependent Clp protease, protease subunit); clpP-2 (ATP-dependent Clp protease, protease subunit); SDG30354.1 (Clp amino terminal domain-containing protein, pathogenicity island com); lon (ATP-dependent Lon protease); SDG44725.1 (Clp amino terminal domain-containing protein, pathogenicity island com); SDG61701.1 (Catalase); SDG67236.1 (HSP20 family protein); SDG80789.1 (Hypothetical protein); SDG81017.1 (Hsp70 protein); SDG92141.1 (Hsp70 protein); clpP-3 (ATP-dependent Clp protease, protease subunit); SDG93067.1 (ATP-dependent Clp protease, protease subunit); SDG90075.1 (Molecular chaperone HtpG); SDG90095.1 (Hypothetical protein); SDG96847.1 (ATP-dependent Clp protease ATP-binding subunit ClpC); SDG99203.1 (Transitional endoplasmic reticulum ATPase); groL-2 (Chaperonin GroEL); SDH12122.1 (Hsp70 protein); SDH22293.1 (ATP-dependent Clp protease ATP-binding subunit ClpC); dnaJ-2 (Molecular chaperone DnaJ); hrcA (Heat-inducible transcription repressor HrcA); SDH38506.1 (Putative intracellular protease/amidase); SDH53003.1 (Hypothetical protein)
Protein folding, and ATP-dependent peptidase activity: htpG (Molecular chaperone HtpG); SDF36997.1 (ATP-dependent Clp protease ATP-binding subunit ClpC); SDF40308.1 (Hypothetical protein); SDF41441.1 (Hypothetical protein); SDF42326.1 (Hsp70 protein); SDF56789.1 (Chaperonin GroES); dnaK (Molecular chaperone DnaK); grpE (Molecular chaperone GrpE); dnaJ (Molecular chaperone DnaJ); SDF57620.1 (MerR family transcriptional regulator, heat shock protein HspR); clpB (ATP-dependent Clp protease ATP-binding subunit ClpB); SDF61450.1 (Homeodomain-like domain-containing protein); SDF61464.1 (Clp amino terminal domain-containing protein, pathogenicity island com); SDF55591.1 (GrpE protein); SDF66833.1 (Type VII secretion-associated protein, Rv3446c family, C-terminal doma); groS (Chaperonin GroES); groL (Chaperonin GroEL); SDF88444.1 (Hypothetical protein); SDF88670.1 (Nuclease-related domain-containing protein); SDG26304.1 (ATPase family associated with various cellular activities (AAA)); SDG26330.1 (Hypothetical protein); SDG27121.1 (Hypothetical protein); clpX (ATP-dependent Clp protease ATP-binding subunit ClpX); clpP (ATP-dependent Clp protease, protease subunit); clpP-2 (ATP-dependent Clp protease, protease subunit); SDG30354.1 (Clp amino terminal domain-containing protein, pathogenicity island com); lon (ATP-dependent Lon protease); SDG44725.1 (Clp amino terminal domain-containing protein, pathogenicity island com); SDG67236.1 (HSP20 family protein); SDG81017.1 (Hsp70 protein); SDG92141.1 (Hsp70 protein); clpP-3 (ATP-dependent Clp protease, protease subunit); SDG93067.1 (ATP-dependent Clp protease, protease subunit); SDG90075.1 (Molecular chaperone HtpG); SDG90095.1 (Hypothetical protein); SDG96847.1 (ATP-dependent Clp protease ATP-binding subunit ClpC); SDG99203.1 (Transitional endoplasmic reticulum ATPase); groL-2 (Chaperonin GroEL); SDH12122.1 (Hsp70 protein); SDH22293.1 (ATP-dependent Clp protease ATP-binding subunit ClpC); dnaJ-2 (Molecular chaperone DnaJ); hrcA (Heat-inducible transcription repressor HrcA); SDH53003.1 (Hypothetical protein)
